Organism: Tripterygium wilfordii
Source: MapMan bin assignment (PLAZA 5.0)

Genes assigned to this bin (10):
TWI53G2063, TWI38G1952, TWI79G0146, TWI34G1131, TWI73G0111, TWI77G0654, TWI09G1606, TWI74G0179, TWI81G0854, TWI38G0466

MapMan bin: Protein modification > phosphorylation > TKL protein kinase superfamily > protein kinase (LRR-VII)
Identifier: 18.4.1.7
Parent bin: Protein modification > phosphorylation > TKL protein kinase superfamily
